MapMan bin: Secondary metabolism > phenolics > flavonoid biosynthesis > isoflavonoids > isoflavone synthase
Species: Miscanthus sinensis
Database: MapMan bin assignment (PLAZA 5.0)
Identifier: 9.2.2.9.1
Parent bin: Secondary metabolism > phenolics > flavonoid biosynthesis > isoflavonoids

Genes assigned to this bin (1):
- Misin19G183400
